A KEGG organism pathway
Organism: Pandoraea oxalativorans (Prokaryotes > Bacteria > Betaproteobacteria > Pandoraea)
Projected from a reference pathway through KEGG orthologs, so not all of it need apply to this organism.

Reactions:
* Ethylbenzene => Styrene. Ethylbenzene <=> Styrene + 2 H+ (R05424, EC 1.14.12.12). Catalysed by naphthalene 1,2-dioxygenase ferredoxin component: MB84_24080; naphthalene 1,2-dioxygenase ferredoxin reductase component: MB84_24095.
* Ethylbenzene => (S)-1-Phenylethanol. Ethylbenzene + Oxygen + NADH + H+ <=> (S)-1-Phenylethanol + NAD+ + H2O (R05425, EC 1.14.12.12). Catalysed by naphthalene 1,2-dioxygenase ferredoxin component: MB84_24080; naphthalene 1,2-dioxygenase ferredoxin reductase component: MB84_24095.
* Acetophenone => 2-Hydroxyacetophenone. 2 Acetophenone + Oxygen <=> 2 2-Hydroxyacetophenone (R05427, EC 1.14.12.12). Catalysed by naphthalene 1,2-dioxygenase ferredoxin component: MB84_24080; naphthalene 1,2-dioxygenase ferredoxin reductase component: MB84_24095.
* Benzoylacetyl-CoA => Acetyl-CoA + Benzoyl-CoA. Benzoylacetyl-CoA + CoA <=> Benzoyl-CoA + Acetyl-CoA (R05506, EC 2.3.1.16). Catalysed by acetyl-CoA acyltransferase: MB84_16670, MB84_08850.
* (S)-1-Phenylethanol => Acetophenone. (S)-1-Phenylethanol + Oxygen + NADH + H+ <=> Acetophenone + NAD+ + 2 H2O (R05426, EC 1.14.12.12). Catalysed by naphthalene 1,2-dioxygenase ferredoxin component: MB84_24080; naphthalene 1,2-dioxygenase ferredoxin reductase component: MB84_24095.

This pathway is Ethylbenzene degradation - Pandoraea oxalativorans.
KEGG pathway pox00642
Class: Metabolism > Xenobiotics biodegradation and metabolism
